Lipopolysaccharide biosynthesis in Hyphomicrobium sp. (strain MC1)
Subsystem of Path2Models BMID000000141184, a genome-scale metabolic model of Hyphomicrobium sp. (strain MC1). It holds 12 reactions and 14 genes.
The model assigns no subsystems; reactions are grouped by the KEGG pathway of their KEGG reaction, so a group may be only a fragment of its pathway. Arrows are two-way because the pipeline did not curate directions.

1. R05146, EC 2.3.1.-
   (KDO)2-(lauroyl)-lipid IVA + holo-[acyl-carrier protein] <=> a dodecanoyl-[acp] + (KDO)2-lipid IVA  (intracellular)
   Genes: HYPMC_2091

2. CMP-3-deoxy-D-manno-oct-2-ulosonate:(KDO)-lipid IVA 3-deoxy-D-manno-oct-2-ulosonate transferase, EC 2.4.99.13
   H(+) + CMP + (KDO)2-lipid IVA <=> (KDO)-lipid IVA + CMP-3-deoxy-D-manno-octulosonate  (intracellular)
   Genes: HYPMC_3826 or MetaCyc_GJ7O_3834_MONOMER

3. CTP:3-deoxy-D-manno-octulosonate cytidylyltransferase, EC 2.7.7.38
   H(+) + diphosphate(3-) + CMP-3-deoxy-D-manno-octulosonate <=> CTP(3-) + 3-deoxy-D-manno-octulosonate  (intracellular)
   Genes: HYPMC_0631 or MetaCyc_GJ7O_625_MONOMER

4. 3-Deoxy-D-manno-octulosonate-8-phosphate 8-phosphohydrolase, EC 3.1.3.45
   phosphate + 3-deoxy-D-manno-octulosonate <=> 8-phosphonato-3-deoxy-D-manno-oct-2-ulosonate(3-) + H2O  (intracellular)

5. phosphoenolpyruvate:D-arabinose-5-phosphate C-(1-carboxyvinyl)transferase (phosphate-hydrolysing, 2-carboxy-2-oxoethyl-forming), EC 2.5.1.55, 4.1.2.16
   D-arabinose 5-phosphate + H2O + phosphoenolpyruvate <=> 8-phosphonato-3-deoxy-D-manno-oct-2-ulosonate(3-) + phosphate  (intracellular)
   Genes: HYPMC_1604 or MetaCyc_GJ7O_1609_MONOMER

6. CMP-3-deoxy-D-manno-oct-2-ulosonate:lipid IVA 3-deoxy-D-manno-oct-2-ulosonate transferase, EC 2.4.99.12
   H(+) + (KDO)-lipid IVA + CMP <=> lipid IVA(4-) + CMP-3-deoxy-D-manno-octulosonate  (intracellular)
   Genes: HYPMC_3826 or MetaCyc_GJ7O_3834_MONOMER

7. ATP:2,3,2',3'-tetrakis(3-hydroxytetradecanoyl)-D-glucosaminyl-beta-D-1,6-glucosaminyl-alpha-phosphate 4-O'-phosphotransferase, EC 2.7.1.130
   H(+) + lipid IVA(4-) + ADP <=> lipid A disaccharide + ATP  (intracellular)
   Genes: HYPMC_3827 or MetaCyc_GJ7O_3835_MONOMER

8. UDP-2,3-bis(3-hydroxytetradecanoyl)glucosamine:2,3-bis-(3-hydroxytetradecanoyl)-alpha-D-glucosaminyl-1-phosphate 2,3-bis(3-hydroxytetradecanoyl)-glucosaminyltransferase, EC 2.4.1.182
   H(+) + lipid A disaccharide + UDP <=> UDP-2,3-bis(3-hydroxytetradecanoyl)-D-glucosamine(2-) + lipid X(2-)  (intracellular)
   Genes: MetaCyc_GJ7O_2870_MONOMER

9. UDP-2,3-bis[(3R)-3-hydroxymyristoyl]-alpha-D-glucosamine 2,3-bis[(3R)-3-hydroxymyristoyl]-beta-D-glucosaminyl 1-phosphate phosphohydrolase, EC 3.6.1.54
   2 H(+) + lipid X(2-) + UMP(2-) <=> UDP-2,3-bis(3-hydroxytetradecanoyl)-D-glucosamine(2-) + H2O  (intracellular)

10. (3R)-3-hydroxymyristoyl-[acyl-carrier protein]:UDP-3-O-[(3R)-3-hydroxymyristoyl]-alpha-D-glucosamine N-acetyltransferase, EC 2.3.1.191
   UDP-2,3-bis(3-hydroxytetradecanoyl)-D-glucosamine(2-) + holo-[acyl-carrier protein] <=> (3R)-3-Hydroxytetradecanoyl-[acyl-carrier protein] + UDP-3-O-[(3R)-3-hydroxytetradecanoyl]-D-glucosamine(1-)  (intracellular)
   Genes: HYPMC_2863

11. (R)-3-Hydroxytetradecanoly-[acyl-carrier-protein]:UDP-N-acetyl-glucosamine 3-O-(3-hydroxytetradecanoyl)transferase, EC 2.3.1.129
   UDP-3-O-[(3R)-3-hydroxytetradecanoyl]-N-acetyl-alpha-D-glucosamine + holo-[acyl-carrier protein] <=> (3R)-3-Hydroxytetradecanoyl-[acyl-carrier protein] + UDP-N-acetyl-alpha-D-glucosamine(2-)  (intracellular)
   Genes: HYPMC_2861

12. UDP-3-O-[(3R)-3-hydroxymyristoyl]-N-acetylglucosamine amidohydrolase, EC 3.5.1.108
   H2O + UDP-3-O-[(3R)-3-hydroxytetradecanoyl]-N-acetyl-alpha-D-glucosamine <=> UDP-3-O-[(3R)-3-hydroxytetradecanoyl]-D-glucosamine(1-) + acetate  (intracellular)
   Genes: HYPMC_0344 or MetaCyc_GJ7O_336_MONOMER